# Efferocytosis - Fusarium pseudograminearum
KEGG pathway fpu04148
Organism: Fusarium pseudograminearum (Eukaryotes > Fungi > Ascomycetes > Sordariomycetes)
Genes are placed on KEGG's reference pathway by orthology. The organism may not use every step.
Class: Cellular Processes > Transport and catabolism

Interactions and regulation (reference wiring, genes placed by orthology)
  FPSE_09089 [DRS2] binds FPSE_04529 [TMEM30].
  FPSE_09089 [DRS2] changes state to Phosphatidylserine.
  FPSE_00660 [RAB5B] binds FPSE_05404 [VPS3] group (FPSE_05404 [VPS3], FPSE_11659 [VPS8], FPSE_07015 [VPS11], FPSE_08683 [VPS16], FPSE_03537 [VPS18], FPSE_11788 [VPS33A]).
  FPSE_06168 [PQLC2]/FPSE_10514 [PQLC2] changes state to L-Arginine.
  FPSE_07015 [VPS11] group (FPSE_07015 [VPS11], FPSE_08683 [VPS16], FPSE_03537 [VPS18], FPSE_11788 [VPS33A], FPSE_10594 [VPS39], FPSE_04230 [VPS41]) binds FPSE_06538 [RAB7A].

Genes
  FPSE_10313: hypothetical protein [K04718; EC 2.7.1.91]
  FPSE_00427: hypothetical protein [K05853; EC 7.2.2.10]
  FPSE_05892: hypothetical protein [K04441; EC 2.7.11.24]
  FPSE_04816: hypothetical protein [K04459; EC 3.1.3.16, 3.1.3.48]
  FPSE_09089: hypothetical protein [K14802; EC 7.6.2.1]
  FPSE_04529: hypothetical protein [K26935]
  FPSE_08260: hypothetical protein [K04392]
  FPSE_00660: hypothetical protein [K07888]
  FPSE_05404: hypothetical protein [K20177]
  FPSE_11659: hypothetical protein [K20178]
  FPSE_07015: hypothetical protein [K20179]
  FPSE_08683: hypothetical protein [K20180]
  FPSE_03537: hypothetical protein [K20181]
  FPSE_11788: hypothetical protein [K20182]
  FPSE_10594: hypothetical protein [K20183]
  FPSE_04230: hypothetical protein [K20184]
  FPSE_06538: hypothetical protein [K07897; EC 3.6.5.2]
  FPSE_06168: hypothetical protein [K23678]
  FPSE_10514: hypothetical protein [K23678]
  FPSE_06987: hypothetical protein [K01476; EC 3.5.3.1]
  FPSE_10976: hypothetical protein [K01476; EC 3.5.3.1]
  FPSE_03076: hypothetical protein [K01581; EC 4.1.1.17]
  FPSE_07242: hypothetical protein [K00411; EC 7.1.1.8]
  FPSE_06452: hypothetical protein [K01052; EC 3.1.1.13]
